# Chromatin organisation > post-translational histone modification > histone arginine methylation

Organism: Triticum dicoccoides
Source: MapMan bin assignment (PLAZA 5.0)

Chromatin organisation > post-translational histone modification > histone arginine methylation > histone methylase (PRMT1) (2):
LOC119301362, TRIDC5BG032250

Chromatin organisation > post-translational histone modification > histone arginine methylation > histone methylase (PRMT4) (2):
LOC119353356, LOC119362493

Chromatin organisation > post-translational histone modification > histone arginine methylation > TDRD3-TOP3B methyl-arginine reader complex (4):
- LOC119302142 (DNA topoisomerase 3-beta-like)
- TRIDC3AG015170
- LOC119310952 (DNA topoisomerase 3-beta)
- TRIDC3BG019740

Identifier: 12.3.4
Parent bin: Chromatin organisation > post-translational histone modification
Child terms with annotated genes: Chromatin organisation > post-translational histone modification > histone arginine methylation > histone methylase (PRMT1) (2); Chromatin organisation > post-translational histone modification > histone arginine methylation > histone methylase (PRMT4) (2); Chromatin organisation > post-translational histone modification > histone arginine methylation > TDRD3-TOP3B methyl-arginine reader complex (4)
